Organism: Citrus unshiu. Proteins placed by automatic annotation (unreviewed entries).

Sub-pathway: (S)-dihydroorotate from bicarbonate
Step 3 of 3: dihydroorotase (EC 3.5.2.3). Genes: CUMW_176880 (A0A2H5PXL0)
  (S)-dihydroorotate + H2O = N-carbamoyl-L-aspartate + H(+) [RHEA:24296]

Sub-pathway: UMP from orotate
Step 2 of 2: orotidine-5'-phosphate decarboxylase (EC 4.1.1.23); orotate phosphoribosyltransferase (EC 2.4.2.10). Genes: CUMW_273990 (A0A2H5MX67)
  orotidine 5'-phosphate + H(+) = UMP + CO2 [RHEA:11596]
  orotidine 5'-phosphate + diphosphate = orotate + 5-phospho-alpha-D-ribose 1-diphosphate [RHEA:10380]

Pathway: UMP biosynthesis via de novo pathway (pyrimidine metabolism) in Citrus unshiu.
